Organism: Triticum turgidum
Source: MapMan bin assignment (PLAZA 5.0)

Genes assigned to this bin (8):
TRITD1Bv1G201080, TRITD1Bv1G206480, TRITD3Av1G071490, TRITD3Av1G179020, TRITD3Av1G245860, TRITD3Bv1G076070, TRITD6Av1G035690, TRITD6Av1G085080

MapMan bin: Photosynthesis > photophosphorylation > chlororespiration > NADH dehydrogenase-like (NDH) complex > membrane subcomplex M > component NdhB
Identifier: 1.1.8.1.1.2
Parent bin: Photosynthesis > photophosphorylation > chlororespiration > NADH dehydrogenase-like (NDH) complex > membrane subcomplex M
